Other glycan degradation - Pseudoalteromonas nigrifaciens
KEGG pathway png00511
Organism: Pseudoalteromonas nigrifaciens (Prokaryotes > Bacteria > other Gammaproteobacteria > Pseudoalteromonas)
Projected from a reference pathway through KEGG orthologs, so not all of it need apply to this organism.
Class: Metabolism > Glycan biosynthesis and metabolism

Genes:
- lacZ (PNIG_p0044): beta-galactosidase [K01190; EC 3.2.1.23]
